Biotin Metabolism (SMP0087377, PW088396)

Organism: Drosophila melanogaster
Category: Metabolite Pathway / Metabolic
Propagated by homology from SMP0000066

Description:
Biotin is a vitamin that is an essential nutrient for humans. Biotin can be absorbed from consuming various foods such as: legumes, soybeans, tomatoes, romaine lettuce, eggs, cow's milk, oats and many more. Biotin acts as a cofactor for enzymes to catalyze carboxylation reactions involved in gluconeogenesis, amino acid catabolism and fatty acid metabolism. Biotin deficiency has been associated with many human diseases. These diseases may be caused by dysfunctional biotin metabolism due to enzyme deficiencies. Some research suggests biotin may play a role in transcription regulation or protein expression which may lead to biotin related diseases.

Reactions:
1. Transport: Biotin [Extracellular Space] => Biotin [Cytoplasm]
2. Biotin + Adenosine triphosphate => Biotinyl-5'-AMP + Pyrophosphate; catalyst: Holocarboxylase synthetase, isoform A (Hcs); in Cytoplasm
3. Biotinyl-5'-AMP => Biotin-Carboxyl Carrying Protein (ACACB); catalyst: Holocarboxylase synthetase, isoform A (Hcs); in Cytoplasm
4. Biotin-Carboxyl Carrying Protein (ACACB) => Biocytin; catalyst: Signal peptidase complex subunit 1 (Spase12); EC 3.4.-.-; in Endoplasmic Reticulum
5. Transport: Biocytin [Cytoplasm] => Biocytin [Extracellular Space]
6. Biocytin + Water => Biotin + L-Lysine; catalyst: Vanin-like protein 1 (vanin-like); EC 3.5.1.12; in Extracellular Space

Linked pathways:
Lysine Degradation (SMP0000037) via L-Lysine

Proteins:
Biotin-Carboxyl Carrying Protein (ACACB, O00763); Holocarboxylase synthetase, isoform A (Hcs, Q9VNC3); Signal peptidase complex subunit 1 (Spase12, Q9VAL0); Vanin-like protein 1 (vanin-like, Q9W431)

Metabolites:
Adenosine triphosphate; Biocytin; Biotin; Biotinyl-5'-AMP; L-Lysine; Pyrophosphate; Water

References:
PMID 10731132, PMID 12537568, PMID 12537572, PMID 10501839, PMID 15901661